Heme O biosynthesis in Mycobacterium ostraviense

Class: Porphyrin-containing compound metabolism. Proteins placed by automatic annotation (unreviewed entries).

Sub-pathway: heme O from protoheme
Step 1 of 1: heme o synthase (EC 2.5.1.141). Genes: ctaB (A4G28_24890, A0A164APU4)
  heme b + (2E,6E)-farnesyl diphosphate + H2O = Fe(II)-heme o + diphosphate [RHEA:28070]
